Regulon: Solyc10g084180.1 targets
Species: Solanum lycopersicum
Database: PlantRegMap
Method: promoter motif matches that lie in conserved elements or pass the FunTFBS conservation filter

Targets with a functional binding site (FunTFBS) (41):
Solyc04g040000.2, Solyc09g031560.1, Solyc05g053000.1, Solyc06g066390.1, Solyc02g011840.1, GID1b-2, Solyc10g009540.1, Solyc03g119320.1, Solyc08g076020.2, NAP2, Solyc01g005830.2, Solyc03g118490.2, Solyc10g007790.2, Solyc04g072690.2, GID1ac, Solyc11g065240.1, Solyc07g007440.1, Solyc05g009630.2, Solyc08g062970.1, Solyc11g072150.1, ERF-H6, Solyc01g097500.2, Solyc07g045140.2, Solyc10g083890.1, Solyc05g048790.1,
Solyc09g091960.2, Solyc03g119760.2, Solyc08g080960.2, Solyc11g010350.1, Solyc01g108160.2, Solyc04g074520.1, Solyc04g079310.2, Solyc05g007580.1, Solyc03g051930.2, Solyc06g034150.2, Solyc08g075370.2, Solyc12g042950.1, Solyc03g096770.1, TRM19, Solyc09g072510.1, Solyc05g018480.1

Targets with a motif in a conserved element (150):
CYP90B3, GH3-4, GID2, GLK1, ptpkis1, RAV2, SFP6, Solyc00g036530.1, Solyc01g005380.2, Solyc01g005530.2, Solyc01g007350.2, Solyc01g007600.2, Solyc01g065800.1, Solyc01g067200.1, Solyc01g067900.2, Solyc01g080050.2, Solyc01g080500.2, Solyc01g081640.2, Solyc01g086870.2, Solyc01g087420.2, Solyc01g088530.2, Solyc01g091370.2, Solyc01g097430.2, Solyc01g097790.2, Solyc01g097840.2,
Solyc01g098770.1, Solyc01g100980.2, Solyc01g102430.2, Solyc01g102870.1, Solyc01g109260.2, Solyc01g109920.2, Solyc01g110180.2, Solyc02g032090.1, Solyc02g036190.1, Solyc02g036430.1, Solyc02g068080.2, Solyc02g069220.1, Solyc02g069630.2, Solyc02g070060.1, Solyc02g076920.2, Solyc02g078590.1, Solyc02g079940.2, Solyc02g080520.2, Solyc02g080580.1, Solyc02g081220.1, Solyc02g081270.2, Solyc02g082670.2, Solyc02g083000.1, Solyc02g083980.2, Solyc02g087160.2,
Solyc02g088800.1, Solyc02g089260.2, Solyc02g090160.2, Solyc02g090480.2, Solyc02g092130.2, Solyc02g092280.1, Solyc03g007310.2, Solyc03g031720.2, Solyc03g034250.2, Solyc03g078110.1, Solyc03g079940.2, Solyc03g081290.1, Solyc03g083030.2, Solyc03g096090.2, Solyc03g112080.1, Solyc03g112300.2, Solyc03g113080.2, Solyc03g117180.2, Solyc03g119170.2, Solyc03g120990.2, Solyc03g121790.2, Solyc03g123570.2, Solyc04g007890.2, Solyc04g009920.2, Solyc04g011420.2,
Solyc04g039730.2, Solyc04g056310.2, Solyc04g064810.2, Solyc04g074460.1, Solyc04g074980.2, Solyc04g077190.2, Solyc04g080040.2, Solyc04g080700.2, Solyc04g081370.2, Solyc05g007040.1, Solyc05g012790.2, Solyc05g040040.1, Solyc05g053660.1, Solyc06g005300.2, Solyc06g033870.1, Solyc06g036250.1, Solyc06g051270.2, Solyc06g060380.2, Solyc06g061200.1, Solyc06g066030.2, Solyc06g066430.2, Solyc06g071470.2, Solyc06g072760.2, Solyc06g084490.1, Solyc07g008460.2,
Solyc07g017950.2, Solyc07g043140.1, Solyc07g045460.2, Solyc07g052480.2, Solyc07g052690.2, Solyc07g052970.2, Solyc07g056280.2, Solyc07g063100.2, Solyc07g063970.2, Solyc07g066290.2, Solyc08g021930.2, Solyc08g063040.2, Solyc08g069140.2, Solyc08g077280.1, Solyc08g078830.1, Solyc08g080050.2, Solyc08g080730.2, Solyc08g083050.1, Solyc09g007030.2, Solyc09g014450.2, Solyc09g015040.1, Solyc09g018170.2, Solyc09g018840.2, Solyc09g056310.1, Solyc09g082210.2,
Solyc10g008980.2, Solyc10g011910.2, Solyc10g047310.1, Solyc10g054880.1, Solyc10g078300.1, Solyc10g081270.1, Solyc10g084070.1, Solyc10g085090.1, Solyc11g005980.1, Solyc11g007130.1, Solyc11g008080.1, Solyc11g017100.1, Solyc11g021280.1, Solyc11g040250.1, Solyc11g067140.1, Solyc11g068970.1, Solyc11g069490.1, Solyc12g005340.1, Solyc12g009200.1, Solyc12g010430.1, Solyc12g017970.1, Solyc12g027500.1, Solyc12g087890.1, Solyc12g099810.1, TomloxE
